A KEGG organism pathway
Organism: Pistacia vera (pistachio) (Eukaryotes > Plants > Eudicots > Sumac family)
Genes are placed on KEGG's reference pathway by orthology. The organism may not use every step.

## Reaction sequence 1 (genes listed for only part of it)
1. L-Phenylalanine => trans-Cinnamate. L-Phenylalanine <=> trans-Cinnamate + Ammonia (R00697, EC 4.3.1.24). Catalysed by phenylalanine ammonia-lyase: 116115347, 116115436, 116143896, 116144389, 116144452, 116144459, 116146747.
2. trans-Cinnamate => 4-Coumarate. trans-Cinnamate + [Reduced NADPH---hemoprotein reductase] + Oxygen <=> 4-Coumarate + [Oxidized NADPH---hemoprotein reductase] + H2O (R02253, EC 1.14.14.91). Catalysed by trans-cinnamate 4-monooxygenase: 116118220, 116126679.
3. New starting compound: L-Tyrosine => 4-Coumarate. Reaction R00737. No gene is listed for this step.
4. 4-Coumarate => p-Coumaroyl-CoA. ATP + 4-Coumarate + CoA <=> AMP + Diphosphate + p-Coumaroyl-CoA (R01616, EC 6.2.1.12). Catalysed by 4-coumarate--CoA ligase: 116106366, 116110964, 116115279, 116115888, 116125307, 116126455, 116130147, 116130149, 116131218, 116139604, 116140674, 116140777, 116144996, 116145575.
5. p-Coumaroyl-CoA => 4-Hydroxycinnamyl aldehyde. 4-Hydroxycinnamyl aldehyde + CoA + NADP+ <=> p-Coumaroyl-CoA + NADPH + H+ (R01615, EC 1.2.1.44). Catalysed by cinnamoyl-CoA reductase: 116113294, 116132020, 116132193, 116132533, 116132534, 116143362.
6. 4-Hydroxycinnamyl aldehyde => 4-Coumaryl alcohol. 4-Hydroxycinnamyl aldehyde + NADPH + H+ <=> 4-Coumaryl alcohol + NADP+ (R07437, EC 1.1.1.195). Catalysed by cinnamyl-alcohol dehydrogenase: 116108197, 116111582, 116119221, 116119223, 116123914, 116133194, 116143974; cinnamyl-alcohol dehydrogenase: 116109701, 116125774, 116125802, 116133631, 116133635, 116133778, 116133786, 116133789, 116133991, 116140948, 116140963, 116140966.
7. From the product of step 4: p-Coumaroyl-CoA => 4-Coumaroylshikimate. p-Coumaroyl-CoA + Shikimate <=> CoA + 4-Coumaroylshikimate (R02416, EC 2.3.1.133). Catalysed by shikimate O-hydroxycinnamoyltransferase: 116109571, 116120694, 116132029, 116132253, 116132777, 116132779, 116132789, 116132791, 116132793, 116132795, 116132797, 116132799.
8. 4-Coumaroylshikimate => 5-O-Caffeoylshikimic acid. 4-Coumaroylshikimate + [Reduced NADPH---hemoprotein reductase] + Oxygen <=> 5-O-Caffeoylshikimic acid + [Oxidized NADPH---hemoprotein reductase] + H2O (R06582, EC 1.14.14.96). Catalysed by 5-O-(4-coumaroyl)-D-quinate 3'-monooxygenase: 116130453.
9. 5-O-Caffeoylshikimic acid => Caffeoyl-CoA. 5-O-Caffeoylshikimic acid + CoA <=> Caffeoyl-CoA + Shikimate (R07433, EC 2.3.1.133). Catalysed by shikimate O-hydroxycinnamoyltransferase: 116109571, 116120694, 116132029, 116132253, 116132777, 116132779, 116132789, 116132791, 116132793, 116132795, 116132797, 116132799.
10. Caffeoyl-CoA => Feruloyl-CoA. S-Adenosyl-L-methionine + Caffeoyl-CoA <=> S-Adenosyl-L-homocysteine + Feruloyl-CoA (R01942, EC 2.1.1.104). Catalysed by caffeoyl-CoA O-methyltransferase: 116110320, 116114687, 116121984, 116139250, 116139251.
11. Feruloyl-CoA => Coniferyl aldehyde. Coniferyl aldehyde + CoA + NADP+ <=> Feruloyl-CoA + NADPH + H+ (R02193, EC 1.2.1.44). Catalysed by cinnamoyl-CoA reductase: 116113294, 116132020, 116132193, 116132533, 116132534, 116143362.
12. Coniferyl aldehyde => Coniferyl alcohol. Coniferyl alcohol + NADP+ <=> Coniferyl aldehyde + NADPH + H+ (R02593, EC 1.1.1.195). Catalysed by cinnamyl-alcohol dehydrogenase: 116108197, 116111582, 116119221, 116119223, 116123914, 116133194, 116143974; cinnamyl-alcohol dehydrogenase: 116109701, 116125774, 116125802, 116133631, 116133635, 116133778, 116133786, 116133789, 116133991, 116140948, 116140963, 116140966.
13. From the product of step 11: Coniferyl aldehyde => 5-Hydroxyconiferaldehyde. Coniferyl aldehyde + NADPH + H+ + Oxygen <=> 5-Hydroxyconiferaldehyde + NADP+ + H2O (R06572, EC 1.14.13.-). Catalysed by ferulate-5-hydroxylase: 116130113, 116145626, 116145627.
14. 5-Hydroxyconiferaldehyde => Sinapoyl aldehyde. 5-Hydroxyconiferaldehyde + S-Adenosyl-L-methionine <=> Sinapoyl aldehyde + S-Adenosyl-L-homocysteine (R06576, EC 2.1.1.68). Catalysed by caffeic acid 3-O-methyltransferase / acetylserotonin O-methyltransferase / flavone 3'-O-methyltransferase: 116109069, 116109124, 116109126, 116111931, 116111937, 116116119, 116116634, 116117203, 116120218, 116120219, 116121824, 116125659, 116128982, 116129819, 116135367.
15. Sinapoyl aldehyde => Sinapyl alcohol. Sinapyl alcohol + NADP+ <=> Sinapoyl aldehyde + NADPH + H+ (R03918, EC 1.1.1.195). Catalysed by cinnamyl-alcohol dehydrogenase: 116108197, 116111582, 116119221, 116119223, 116123914, 116133194, 116143974; cinnamyl-alcohol dehydrogenase: 116109701, 116125774, 116125802, 116133631, 116133635, 116133778, 116133786, 116133789, 116133991, 116140948, 116140963, 116140966.

## Further reactions
* trans-Cinnamate => Cinnamoyl-CoA. ATP + trans-Cinnamate + CoA <=> AMP + Diphosphate + Cinnamoyl-CoA (R02255, EC 6.2.1.12). Catalysed by 4-coumarate--CoA ligase: 116106366, 116110964, 116115279, 116115888, 116125307, 116126455, 116130147, 116130149, 116131218, 116139604, 116140674, 116140777, 116144996, 116145575.
* Cinnamoyl-CoA => Cinnamaldehyde. Cinnamaldehyde + CoA + NADP+ <=> Cinnamoyl-CoA + NADPH + H+ (R02506, EC 1.2.1.44). Catalysed by cinnamoyl-CoA reductase: 116113294, 116132020, 116132193, 116132533, 116132534, 116143362.
* Cinnamoyl-CoA => p-Coumaroyl-CoA. Cinnamoyl-CoA + [Reduced NADPH---hemoprotein reductase] + Oxygen <=> p-Coumaroyl-CoA + [Oxidized NADPH---hemoprotein reductase] + H2O (R08815, EC 1.14.14.91). Catalysed by trans-cinnamate 4-monooxygenase: 116118220, 116126679.
* p-Coumaroyl-CoA => p-Coumaroyl quinic acid. p-Coumaroyl-CoA + Quinate <=> CoA + p-Coumaroyl quinic acid (R07432, EC 2.3.1.133). Catalysed by shikimate O-hydroxycinnamoyltransferase: 116109571, 116120694, 116132029, 116132253, 116132777, 116132779, 116132789, 116132791, 116132793, 116132795, 116132797, 116132799.
* p-Coumaroyl quinic acid => Chlorogenate. p-Coumaroyl quinic acid + [Reduced NADPH---hemoprotein reductase] + Oxygen <=> Chlorogenate + [Oxidized NADPH---hemoprotein reductase] + H2O (R04342, EC 1.14.14.96). Catalysed by 5-O-(4-coumaroyl)-D-quinate 3'-monooxygenase: 116130453.
* Chlorogenate => Caffeoyl-CoA. Caffeoyl-CoA + Quinate <=> CoA + Chlorogenate (R01945, EC 2.3.1.133). Catalysed by shikimate O-hydroxycinnamoyltransferase: 116109571, 116120694, 116132029, 116132253, 116132777, 116132779, 116132789, 116132791, 116132793, 116132795, 116132797, 116132799.
* Caffeoyl-CoA => Caffeic aldehyde. Caffeic aldehyde + CoA + NADP+ <=> Caffeoyl-CoA + NADPH + H+ (R01941, EC 1.2.1.44). Catalysed by cinnamoyl-CoA reductase: 116113294, 116132020, 116132193, 116132533, 116132534, 116143362.
* Caffeic aldehyde => Caffeyl alcohol. Caffeic aldehyde + NADPH + H+ <=> Caffeyl alcohol + NADP+ (R06571, EC 1.1.1.195). Catalysed by cinnamyl-alcohol dehydrogenase: 116108197, 116111582, 116119221, 116119223, 116123914, 116133194, 116143974.
* Caffeyl alcohol => Coniferyl alcohol. Caffeyl alcohol + S-Adenosyl-L-methionine <=> Coniferyl alcohol + S-Adenosyl-L-homocysteine (R06575, EC 2.1.1.68). Catalysed by caffeic acid 3-O-methyltransferase / acetylserotonin O-methyltransferase / flavone 3'-O-methyltransferase: 116109069, 116109124, 116109126, 116111931, 116111937, 116116119, 116116634, 116117203, 116120218, 116120219, 116121824, 116125659, 116128982, 116129819, 116135367.
* Coniferyl alcohol => Coniferin. UDP-glucose + Coniferyl alcohol <=> UDP + Coniferin (R02594, EC 2.4.1.111). Catalysed by coniferyl-alcohol glucosyltransferase: 116107031, 116108182, 116108338, 116108347, 116108378, 116112801, 116112877, 116112893.
* Coniferyl alcohol <=> Guaiacyl lignin (R02596, EC 1.11.1.7). Catalysed by peroxidase: 116105558, 116105569, 116106327, 116106380, 116106490, 116106492, 116106698, 116106714, 116107307, 116108399, 116108794, 116108830, 116108905, 116110106, 116110208, 116110421, 116110583, 116110699, 116110860, 116111538, 116111773, 116112108, 116112550, 116112560, 116112563, 116113407, 116113408, 116113454, 116114507, 116115217, 116116698, 116116906, 116117129, 116117161, 116117168, 116117427, 116118019, 116118957, 116119497, 116120842, 116121881, 116121932, 116122925, 116122940, 116122945, 116122971, 116122972, 116122975, 116123924, 116124163, 116124168, 116124186, 116125033, 116125176, 116126041, 116126050, 116126066, 116126072, 116127404, 116127614, 116128438, 116129165, 116129176, 116129685, 116129890, 116129931, 116130960, 116132268, 116133102, 116133374, 116134091, 116134095, 116134405, 116134878, 116135689, 116136102, 116136507, 116137102, 116137526, 116138343, 116139230, 116141101, 116141271, 116141475, 116142003, 116143315, 116144054, 116145576, 116145579, 116145811, 116146147; peroxiredoxin 6: 116114468.
* Coniferyl alcohol => 5-Hydroxyconiferyl alcohol. Coniferyl alcohol + NADPH + H+ + Oxygen <=> 5-Hydroxyconiferyl alcohol + NADP+ + H2O (R06573, EC 1.14.13.-). Catalysed by ferulate-5-hydroxylase: 116130113, 116145626, 116145627.
* 5-Hydroxyconiferyl alcohol => Sinapyl alcohol. 5-Hydroxyconiferyl alcohol + S-Adenosyl-L-methionine <=> Sinapyl alcohol + S-Adenosyl-L-homocysteine (R06577, EC 2.1.1.68). Catalysed by caffeic acid 3-O-methyltransferase / acetylserotonin O-methyltransferase / flavone 3'-O-methyltransferase: 116109069, 116109124, 116109126, 116111931, 116111937, 116116119, 116116634, 116117203, 116120218, 116120219, 116121824, 116125659, 116128982, 116129819, 116135367.
* Sinapyl alcohol => Syringin. UDP-glucose + Sinapyl alcohol <=> UDP + Syringin (R03605, EC 2.4.1.111). Catalysed by coniferyl-alcohol glucosyltransferase: 116107031, 116108182, 116108338, 116108347, 116108378, 116112801, 116112877, 116112893.
* Sinapyl alcohol <=> Syringyl lignin (R03919, EC 1.11.1.7). Catalysed by peroxidase: 116105558, 116105569, 116106327, 116106380, 116106490, 116106492, 116106698, 116106714, 116107307, 116108399, 116108794, 116108830, 116108905, 116110106, 116110208, 116110421, 116110583, 116110699, 116110860, 116111538, 116111773, 116112108, 116112550, 116112560, 116112563, 116113407, 116113408, 116113454, 116114507, 116115217, 116116698, 116116906, 116117129, 116117161, 116117168, 116117427, 116118019, 116118957, 116119497, 116120842, 116121881, 116121932, 116122925, 116122940, 116122945, 116122971, 116122972, 116122975, 116123924, 116124163, 116124168, 116124186, 116125033, 116125176, 116126041, 116126050, 116126066, 116126072, 116127404, 116127614, 116128438, 116129165, 116129176, 116129685, 116129890, 116129931, 116130960, 116132268, 116133102, 116133374, 116134091, 116134095, 116134405, 116134878, 116135689, 116136102, 116136507, 116137102, 116137526, 116138343, 116139230, 116141101, 116141271, 116141475, 116142003, 116143315, 116144054, 116145576, 116145579, 116145811, 116146147; peroxiredoxin 6: 116114468.
* 5-Hydroxyconiferyl alcohol <=> 5-Hydroxy-guaiacyl lignin (R07443, EC 1.11.1.7). Catalysed by peroxidase: 116105558, 116105569, 116106327, 116106380, 116106490, 116106492, 116106698, 116106714, 116107307, 116108399, 116108794, 116108830, 116108905, 116110106, 116110208, 116110421, 116110583, 116110699, 116110860, 116111538, 116111773, 116112108, 116112550, 116112560, 116112563, 116113407, 116113408, 116113454, 116114507, 116115217, 116116698, 116116906, 116117129, 116117161, 116117168, 116117427, 116118019, 116118957, 116119497, 116120842, 116121881, 116121932, 116122925, 116122940, 116122945, 116122971, 116122972, 116122975, 116123924, 116124163, 116124168, 116124186, 116125033, 116125176, 116126041, 116126050, 116126066, 116126072, 116127404, 116127614, 116128438, 116129165, 116129176, 116129685, 116129890, 116129931, 116130960, 116132268, 116133102, 116133374, 116134091, 116134095, 116134405, 116134878, 116135689, 116136102, 116136507, 116137102, 116137526, 116138343, 116139230, 116141101, 116141271, 116141475, 116142003, 116143315, 116144054, 116145576, 116145579, 116145811, 116146147; peroxiredoxin 6: 116114468.
* Caffeic aldehyde => Coniferyl aldehyde. Caffeic aldehyde + S-Adenosyl-L-methionine <=> Coniferyl aldehyde + S-Adenosyl-L-homocysteine (R06574, EC 2.1.1.68). Catalysed by caffeic acid 3-O-methyltransferase / acetylserotonin O-methyltransferase / flavone 3'-O-methyltransferase: 116109069, 116109124, 116109126, 116111931, 116111937, 116116119, 116116634, 116117203, 116120218, 116120219, 116121824, 116125659, 116128982, 116129819, 116135367.
* Coniferyl aldehyde => Ferulate. Coniferyl aldehyde + H2O + NAD+ <=> Ferulate + NADH + H+ (R05700, EC 1.2.1.68). Catalysed by coniferyl-aldehyde dehydrogenase: 116128027.
* Ferulate => Feruloyl-CoA. ATP + Ferulate + CoA <=> AMP + Diphosphate + Feruloyl-CoA (R02194, EC 6.2.1.12). Catalysed by 4-coumarate--CoA ligase: 116106366, 116110964, 116115279, 116115888, 116125307, 116126455, 116130147, 116130149, 116131218, 116139604, 116140674, 116140777, 116144996, 116145575.
* 5-Hydroxyferuloyl-CoA => 5-Hydroxyconiferaldehyde. 5-Hydroxyferuloyl-CoA + NADPH + H+ <=> 5-Hydroxyconiferaldehyde + CoA + NADP+ (R06569, EC 1.2.1.44). Catalysed by cinnamoyl-CoA reductase: 116113294, 116132020, 116132193, 116132533, 116132534, 116143362.
* 5-Hydroxyconiferaldehyde => 5-Hydroxyconiferyl alcohol. 5-Hydroxyconiferaldehyde + NADPH + H+ <=> 5-Hydroxyconiferyl alcohol + NADP+ (R06570, EC 1.1.1.195). Catalysed by cinnamyl-alcohol dehydrogenase: 116108197, 116111582, 116119221, 116119223, 116123914, 116133194, 116143974; cinnamyl-alcohol dehydrogenase: 116109701, 116125774, 116125802, 116133631, 116133635, 116133778, 116133786, 116133789, 116133991, 116140948, 116140963, 116140966.
* 5-Hydroxyferuloyl-CoA => Sinapoyl-CoA. 5-Hydroxyferuloyl-CoA + S-Adenosyl-L-methionine <=> Sinapoyl-CoA + S-Adenosyl-L-homocysteine (R06578, EC 2.1.1.104). Catalysed by caffeoyl-CoA O-methyltransferase: 116110320, 116114687, 116121984, 116139250, 116139251.
* Sinapoyl-CoA => Sinapoyl aldehyde. Sinapoyl aldehyde + CoA + NADP+ <=> Sinapoyl-CoA + NADPH + H+ (R02220, EC 1.2.1.44). Catalysed by cinnamoyl-CoA reductase: 116113294, 116132020, 116132193, 116132533, 116132534, 116143362.
* Sinapoyl aldehyde => Sinapate. Sinapoyl aldehyde + NAD+ + H2O <=> Sinapate + NADH + H+ (R07441, EC 1.2.1.68). Catalysed by coniferyl-aldehyde dehydrogenase: 116128027.
* Sinapate => Sinapoyl-CoA. ATP + Sinapate + CoA <=> AMP + Diphosphate + Sinapoyl-CoA (R02221, EC 6.2.1.12). Catalysed by 4-coumarate--CoA ligase: 116106366, 116110964, 116115279, 116115888, 116125307, 116126455, 116130147, 116130149, 116131218, 116139604, 116140674, 116140777, 116144996, 116145575.
* Sinapoyl aldehyde => Sinapate. Sinapoyl aldehyde + NADP+ + H2O <=> Sinapate + NADPH + H+ (R07442, EC 1.2.1.68). Catalysed by coniferyl-aldehyde dehydrogenase: 116128027.
* Ferulate => 5-Hydroxyferulic acid. Ferulate + NADPH + H+ + Oxygen <=> 5-Hydroxyferulic acid + NADP+ + H2O (R07440, EC 1.14.13.-). Catalysed by ferulate-5-hydroxylase: 116130113, 116145626, 116145627.
* 5-Hydroxyferulic acid => Sinapate. S-Adenosyl-L-methionine + 5-Hydroxyferulic acid <=> S-Adenosyl-L-homocysteine + Sinapate (R02379, EC 2.1.1.68). Catalysed by caffeic acid 3-O-methyltransferase / acetylserotonin O-methyltransferase / flavone 3'-O-methyltransferase: 116109069, 116109124, 116109126, 116111931, 116111937, 116116119, 116116634, 116117203, 116120218, 116120219, 116121824, 116125659, 116128982, 116129819, 116135367.
* 5-Hydroxyferulic acid => 5-Hydroxyferuloyl-CoA. 5-Hydroxyferulic acid + CoA + ATP <=> 5-Hydroxyferuloyl-CoA + AMP + Diphosphate (R06583, EC 6.2.1.12). Catalysed by 4-coumarate--CoA ligase: 116106366, 116110964, 116115279, 116115888, 116125307, 116126455, 116130147, 116130149, 116131218, 116139604, 116140674, 116140777, 116144996, 116145575.
* Coniferyl aldehyde => Ferulate. Coniferyl aldehyde + H2O + NADP+ <=> Ferulate + NADPH + H+ (R05701, EC 1.2.1.68). Catalysed by coniferyl-aldehyde dehydrogenase: 116128027.
* Caffeate => Caffeoyl-CoA. ATP + Caffeate + CoA <=> AMP + Diphosphate + Caffeoyl-CoA (R01943, EC 6.2.1.12). Catalysed by 4-coumarate--CoA ligase: 116106366, 116110964, 116115279, 116115888, 116125307, 116126455, 116130147, 116130149, 116131218, 116139604, 116140674, 116140777, 116144996, 116145575.
* Caffeate => Ferulate. S-Adenosyl-L-methionine + Caffeate <=> S-Adenosyl-L-homocysteine + Ferulate (R03366, EC 2.1.1.68). Catalysed by caffeic acid 3-O-methyltransferase / acetylserotonin O-methyltransferase / flavone 3'-O-methyltransferase: 116109069, 116109124, 116109126, 116111931, 116111937, 116116119, 116116634, 116117203, 116120218, 116120219, 116121824, 116125659, 116128982, 116129819, 116135367.
* 4-Coumaryl alcohol => 4-Hydroxycinnamyl alcohol 4-D-glucoside. UDP-glucose + 4-Coumaryl alcohol <=> UDP + 4-Hydroxycinnamyl alcohol 4-D-glucoside (R04005, EC 2.4.1.111). Catalysed by coniferyl-alcohol glucosyltransferase: 116107031, 116108182, 116108338, 116108347, 116108378, 116112801, 116112877, 116112893.
* 4-Coumaryl alcohol <=> p-Hydroxyphenyl lignin (R04007, EC 1.11.1.7). Catalysed by peroxidase: 116105558, 116105569, 116106327, 116106380, 116106490, 116106492, 116106698, 116106714, 116107307, 116108399, 116108794, 116108830, 116108905, 116110106, 116110208, 116110421, 116110583, 116110699, 116110860, 116111538, 116111773, 116112108, 116112550, 116112560, 116112563, 116113407, 116113408, 116113454, 116114507, 116115217, 116116698, 116116906, 116117129, 116117161, 116117168, 116117427, 116118019, 116118957, 116119497, 116120842, 116121881, 116121932, 116122925, 116122940, 116122945, 116122971, 116122972, 116122975, 116123924, 116124163, 116124168, 116124186, 116125033, 116125176, 116126041, 116126050, 116126066, 116126072, 116127404, 116127614, 116128438, 116129165, 116129176, 116129685, 116129890, 116129931, 116130960, 116132268, 116133102, 116133374, 116134091, 116134095, 116134405, 116134878, 116135689, 116136102, 116136507, 116137102, 116137526, 116138343, 116139230, 116141101, 116141271, 116141475, 116142003, 116143315, 116144054, 116145576, 116145579, 116145811, 116146147; peroxiredoxin 6: 116114468.
* 5-O-Caffeoylshikimic acid => Caffeate. 5-O-Caffeoylshikimic acid + H2O <=> Caffeate + Shikimate (R10701, EC 3.1.1.-). Catalysed by caffeoylshikimate esterase: 116112258, 116112272, 116114248, 116114441, 116119840, 116138855, 116140826, 116140838.

## Compounds on the reference map, across all species
L-Phenylalanine; L-Tyrosine; p-Coumaroyl-CoA; Spermidine; Caffeoyl-CoA; Feruloyl-CoA; Sinapoyl-CoA; trans-Cinnamate; Sinapate; Cinnamoyl-CoA; Coniferyl alcohol; Coniferin; 4-Coumarate; Chlorogenate; Cinnamaldehyde; Sinapine; 1-O-Sinapoyl-beta-D-glucose; Caffeate; Ferulate; Syringin; Sinapyl alcohol; 4-Coumaryl alcohol; Coniferyl aldehyde; Sinapoyl malate; 4-Coumaroylshikimate; 3-(2-Carboxyethenyl)-cis,cis-muconate; 4-Hydroxycinnamyl aldehyde; Sinapoyl aldehyde; 5-Hydroxyferulic acid; 4-Hydroxystyrene; 4-Hydroxycinnamyl alcohol 4-D-glucoside; 4-Vinylcatechol; Anethole; 5-O-Caffeoylshikimic acid; Estragole; Eugenol; Methyleugenol; Isoeugenol; Methylisoeugenol; Caffeic aldehyde; 5-Hydroxyferuloyl-CoA; 5-Hydroxyconiferaldehyde; 5-Hydroxyconiferyl alcohol; Caffeyl alcohol; p-Coumaroyl quinic acid; p-Hydroxyphenyl lignin; Guaiacyl lignin; Syringyl lignin; 5-Hydroxy-guaiacyl lignin; Chavicol; N1,N5,N10-Tricoumaroyl spermidine; N1,N5,N10-Tricaffeoyl spermidine; N1,N5,N10-Triferuloyl spermidine; N1,N5,N10-Tri(hydroxyferuloyl) spermidine; N1,N5-Di(hydroxyferuloyl)-N10-sinapoyl spermidine; Coniferyl acetate; Isochavicol; Coumaryl acetate

The pathway described above: Phenylpropanoid biosynthesis - Pistacia vera (pistachio)
KEGG pathway pvy00940
Class: Metabolism > Biosynthesis of other secondary metabolites

Phenylpropanoids are a group of plant secondary metabolites derived from phenylalanine and having a wide variety of functions both as structural and signaling molecules. Phenylalanine is first converted to cinnamic acid by deamination. It is followed by hydroxylation and frequent methylation to generate coumaric acid and other acids with a phenylpropane (C6-C3) unit. Reduction of the CoA-activated carboxyl groups of these acids results in the corresponding aldehydes and alcohols. The alcohols are called monolignols, the starting compounds for biosynthesis of lignin.

## Modules complete in this genome
* Flavanone biosynthesis, phenylalanine => naringenin (M00137)
* Monolignol biosynthesis, phenylalanine/tyrosine => monolignol (M00039)

## Related pathways
* Ubiquinone and other terpenoid-quinone biosynthesis; Phenylalanine, tyrosine and tryptophan biosynthesis; Flavonoid biosynthesis; Stilbenoid, diarylheptanoid and gingerol biosynthesis
